L-serine biosynthesis in Kingella negevensis

Class: Amino-acid biosynthesis. Proteins placed by automatic annotation (unreviewed entries).

Sub-pathway: L-serine from 3-phospho-D-glycerate
Step 2 of 3: phosphoserine transaminase (EC 2.6.1.52). Genes: serC (KEBURONENSIS_01092, A0A238TAG7)
  O-phospho-L-serine + 2-oxoglutarate = 3-phosphooxypyruvate + L-glutamate [RHEA:14329]
  4-(phosphooxy)-L-threonine + 2-oxoglutarate = (R)-3-hydroxy-2-oxo-4-phosphooxybutanoate + L-glutamate [RHEA:16573]
Step 3 of 3: phosphoserine phosphatase (EC 3.1.3.3). Genes: serB (KEBURONENSIS_00223, A0A238HER7)
  O-phospho-L-serine + H2O = L-serine + phosphate [RHEA:21208]
  O-phospho-D-serine + H2O = D-serine + phosphate [RHEA:24873]
